One subsystem of EMBL GEMs Actinomadura latina NBRC 106108, a genome-scale metabolic model of Actinomadura latina NBRC 106108: 4 reactions and 7 genes.
The model file names no subsystems; reactions are grouped by the subsystem or pathway that their identifiers have in BiGG, VMH, KEGG or MetaCyc, so a group may be only a fragment of its pathway.

1. L-alanine dehydrogenase, EC 1.4.1.1
   L-Alanine + H2O + Nicotinamide adenine dinucleotide → H+ + Nicotinamide adenine dinucleotide - reduced + Ammonium + Pyruvate  (cytosol)
   Genes: WP_067631623.1 or WP_083946525.1

2. Phenylacetate-CoA ligase (hydroxyphenylacetate), EC 6.2.1.-
   ATP + Coenzyme A + 4-Hydroxyphenylacetate → AMP + Diphosphate + 4 Hydroxyphenylacetyl CoA C29H42N7O18P3S  (cytosol)
   Genes: WP_083947183.1

3. Pyridoxal-5-phosphate synthase
   Glyceraldehyde 3-phosphate + L-Glutamine + Alpha-D-Ribose 5-phosphate → L-Glutamate + H+ + 3 H2O + Phosphate + Pyridoxal 5'-phosphate  (cytosol)
   Genes: WP_067639184.1 and WP_067639188.1

4. Ornithine transacetylase, EC 2.3.1.35
   N2-Acetyl-L-ornithine + L-Glutamate ⇌ N-Acetyl-L-glutamate + Ornithine  (cytosol)
   Genes: WP_067639093.1 or WP_083946052.1

Subsystem: Amino Acid Metabolism